Membrane bioenergetics in Bifidobacterium bombi DSM 19703
Subsystem of EMBL GEMs Bifidobacterium bombi DSM 19703, a genome-scale metabolic model of Bifidobacterium bombi DSM 19703. It holds 3 reactions and 4 genes.
The model file names no subsystems; reactions are grouped by the subsystem or pathway that their identifiers have in BiGG, VMH, KEGG or MetaCyc, so a group may be only a fragment of its pathway.

1. FMN reductase  NADPH dependent
   FMN + H+ + NADPH -> NADP+ + Flavin mononucleotide reduced  (cytosol)
   Genes: WP_044087588.1

2. Menaquinol oxidase  71 protons
   2 H+ [cytosol] + 0.5 O2 [cytosol] + Menaquinol 7 [cytosol] -> H2O [cytosol] + 2 H+ [extracellular space] + Menaquinone 7 [cytosol]
   Genes: WP_044088069.1 and WP_044088070.1

3. NADH dehydrogenase  Menaquinone 7  no proton
   H+ + NADH + Menaquinone 7 -> NAD+ + Menaquinol 7  (cytosol)
   Genes: WP_044088068.1